Aromatic amino acid biosynthesis in Sediminibacterium TEGAF015

Genome GCF_025997995.1 (Bacteroidota); 17 of 23 orthologous groups present.

- AroGA, 3-deoxy-D-arabino-heptulosonate 7-phosphate (DAHP) synthase (COG2876; EC 2.5.1.54): TEGAF0_RS05040 (WP_264900580.1, 361 aa)
  D-erythrose 4-phosphate + phosphoenolpyruvate + H2O = 7-phospho-2-dehydro-3-deoxy-D-arabino-heptonate + phosphate
- AroB, 3-dehydroquinate synthetase (COG0337; EC 4.2.3.4): TEGAF0_RS05035 (WP_264900578.1, 339 aa)
  7-phospho-2-dehydro-3-deoxy-D-arabino-heptonate = 3-dehydroquinate + phosphate
- AroQ, 3-dehydroquinate dehydratase (COG0757; EC 4.2.1.10): TEGAF0_RS03915 (WP_264900231.1, 141 aa)
  3-dehydroquinate = 3-dehydroshikimate + H2O
- AroE, Shikimate 5-dehydrogenase (COG0169; EC 1.1.1.25): TEGAF0_RS00400 (WP_264899150.1, 243 aa)
  shikimate + NADP(+) = 3-dehydroshikimate + NADPH + H(+)
- AroK, Shikimate kinase (COG0703; EC 2.7.1.71): TEGAF0_RS03505 (WP_264900089.1, 168 aa)
  shikimate + ATP = 3-phosphoshikimate + ADP + H(+)
- AroA, 5-enolpyruvylshikimate-3-phosphate synthase (COG0128; EC 2.5.1.19): TEGAF0_RS05030 (WP_264900576.1, 432 aa)
  3-phosphoshikimate + phosphoenolpyruvate = 5-O-(1-carboxyvinyl)-3-phosphoshikimate + phosphate
- AroC, Chorismate synthase (COG0082; EC 4.2.3.5): TEGAF0_RS05025 (WP_264900574.1, 332 aa)
  5-O-(1-carboxyvinyl)-3-phosphoshikimate = chorismate + phosphate
- PheA, Chorismate mutase (COG1605; EC 5.4.99.5): TEGAF0_RS05040 (WP_264900580.1, 361 aa)
  chorismate = prephenate
- PheA2, Prephenate dehydratase (COG0077; EC 4.2.1.51): TEGAF0_RS05060 (WP_264900588.1, 290 aa)
  prephenate + H(+) = 3-phenylpyruvate + CO2 + H2O
- TyrA, Prephenate dehydrogenase (COG0287; EC 1.3.1.12): TEGAF0_RS05050 (WP_264900584.1, 279 aa)
  prephenate + NAD(+) = 3-(4-hydroxyphenyl)pyruvate + CO2 + NADH
- TrpE, Anthranilate/para-aminobenzoate synthases component I (COG0147): TEGAF0_RS03695 (WP_264900151.1, 470 aa), TEGAF0_RS07760 (WP_264897488.1, 424 aa)
- PabA, Anthranilate/para-aminobenzoate synthase component II (glutamine amidotransferase) (COG0512): TEGAF0_RS03690 (WP_264900149.1, 193 aa)
- TrpD, Anthranilate phosphoribosyltransferase glycosyltransferase domain (COG0547; EC 2.4.2.18): TEGAF0_RS03685 (WP_264900147.1, 330 aa)
  N-(5-phospho-beta-D-ribosyl)anthranilate + diphosphate = 5-phospho-alpha-D-ribose 1-diphosphate + anthranilate
- TrpF, Phosphoribosylanthranilate isomerase (COG0135; EC 5.3.1.24): TEGAF0_RS03675 (WP_264900143.1, 213 aa)
  N-(5-phospho-beta-D-ribosyl)anthranilate = 1-(2-carboxyphenylamino)-1-deoxy-D-ribulose 5-phosphate
- TrpC, Indole-3-glycerol phosphate synthase (COG0134; EC 4.1.1.48): TEGAF0_RS03680 (WP_264900145.1, 265 aa)
  1-(2-carboxyphenylamino)-1-deoxy-D-ribulose 5-phosphate + H(+) = (1S,2R)-1-C-(indol-3-yl)glycerol 3-phosphate + CO2 + H2O
- TrpA, Tryptophan synthase alpha chain (COG0159; EC 4.2.1.20): TEGAF0_RS03660 (WP_264900135.1, 261 aa)
  (1S,2R)-1-C-(indol-3-yl)glycerol 3-phosphate + L-serine = D-glyceraldehyde 3-phosphate + L-tryptophan + H2O
- TrpB, Tryptophan synthase beta chain (COG0133; EC 4.2.1.20): TEGAF0_RS03665 (WP_264900137.1, 401 aa)
  (1S,2R)-1-C-(indol-3-yl)glycerol 3-phosphate + L-serine = D-glyceraldehyde 3-phosphate + L-tryptophan + H2O
Not found in this genome: AroG1 (COG0722), AroG2 (COG3200), AroD (COG0710), AroK2 (COG1685), AroH (COG4401), TrpB2 (COG1350)
